Organism: Magnetospirillum moscoviense. Proteins placed by automatic annotation (unreviewed entries).

Other members. Genes: A6A05_04120 (A0A178MD19), A6A05_04125 (A0A178ME51), A6A05_04060 (A0A178MEF1)

Pathway: Fe-Mo cofactor biosynthesis (cofactor biosynthesis) in Magnetospirillum moscoviense.
